LPS lipid A biosynthesis in Cruoricaptor ignavus

Class: Bacterial outer membrane biogenesis. Proteins placed by automatic annotation (unreviewed entries).

Member: UDP-3-O-(3-hydroxymyristoyl)glucosamine N-acyltransferase (EC 2.3.1.191). Genes: lpxD (SAMN05443429_103127, A0A1M6D5Q9)
  a UDP-3-O-[(3R)-3-hydroxyacyl]-alpha-D-glucosamine + a (3R)-hydroxyacyl-[ACP] = a UDP-2-N,3-O-bis[(3R)-3-hydroxyacyl]-alpha-D-glucosamine + holo-[ACP] + H(+) [RHEA:53836]
